One subsystem of 10089 (GEMsforTrophicLevels), a genome-scale metabolic model of Mus caroli: 17 reactions and 21 genes.

1. M4B Phosphoethanolaminyl Transferase, Endoplasmic Reticulum
   mem2emgacpail heparan sulfate + PE-LD pool => 1,2-diacylglycerol-LD-PE pool + Mannosyl-3-(Phosphoethanolaminyl-Mannosyl)-Glucosaminyl-Acylphosphatidylinositol (M4A))  (endoplasmic reticulum)
   Genes: Pigf and Pigg
   Evidence: PMID 15208306, 15632136

2. M4A Transamidase, Endoplasmic Reticulum, EC 1.4.3.14
   glycophosphatidylinositol-(GPI)-anchored-protein-precursor + Mannosyl-3-(Phosphoethanolaminyl-Mannosyl)-Glucosaminyl-Acylphosphatidylinositol (M4A)) => gpi_sig + Mannosyl-3-(Phosphoethanolaminyl-Mannosyl)-Glucosaminyl-Acylphosphatidylinositol-Protein (M4A)  (endoplasmic reticulum)
   Genes: MGP_CAROLIEiJ_G0016802 and Gpaa1 and Pigu and Pigk
   Evidence: PMID 10727241, 11483512, 12802054, 15208306, 9356492, 9468317

3. Phosphatidylinositol-3,4-Bisphosphate 4-Phosphatase, EC 3.1.3.66
   H2O + phosphatidylinositol-4,5-bisphosphate <=> 1-phosphatidyl-1D-myo-inositol-5-phosphate + Pi  (nucleus)
   Evidence: PMID 11756679, 7556092, 7567999, 9295334, 9356448

4. Phosphatidylinositol-3,4,5-Trisphosphate 3-Phosphatase, EC 3.1.3.67
   1-phosphatidyl-1D-myo-inositol-5-phosphate + H2O => PI pool + Pi  (nucleus)
   Evidence: PMID 7556092, 9367831

5. Phosphatidylinositol 3-Kinase, EC 2.7.1.137
   1-phosphatidyl-1D-myo-inositol-5-phosphate + ATP => ADP + H+ + phosphatidylinositol-3,5-bisphosphate  (nucleus)
   Genes: (MGP_CAROLIEiJ_G0014594 and MGP_CAROLIEiJ_G0030357) or Pik3c2g or MGP_CAROLIEiJ_G0029018
   Evidence: PMID 10358929, 11493657, 9043658, 9211928

6. 1-Phosphatidylinositol 4-Kinase, EC 2.7.1.67
   1-phosphatidyl-1D-myo-inositol-5-phosphate + ATP => ADP + H+ + phosphatidylinositol-4,5-bisphosphate  (Golgi apparatus)
   Genes: MGP_CAROLIEiJ_G0020512 or Pi4kb
   Evidence: PMID 10358929, 11493657, 7961848, 9211928

7. Phosphatidylinositol 3-Kinase, EC 2.7.1.137
   1-phosphatidyl-1D-myo-inositol-5-phosphate + ATP => ADP + H+ + phosphatidylinositol-4,5-bisphosphate  (endoplasmic reticulum)
   Genes: MGP_CAROLIEiJ_G0020512 or Pi4kb
   Evidence: PMID 10358929, 11493657, 9043658, 9211928

8. 1-Phosphatidylinositol-4-Phosphate 5-Kinase, EC 2.7.1.68
   ATP + 1-phosphatidyl-1D-myo-inositol-3-phosphate => ADP + H+ + phosphatidylinositol-3,5-bisphosphate  (Golgi apparatus)
   Genes: Pip5k1c or MGP_CAROLIEiJ_G0022830 or Pip5k1a
   Evidence: PMID 10231032, 10358929, 11493657, 9211928

9. 1-Phosphatidylinositol-4-Phosphate 5-Kinase, EC 2.7.1.68
   ATP + phosphatidylinositol-3,5-bisphosphate => ADP + H+ + phosphatidylinositol-3,4,5-trisphosphate  (Golgi apparatus)
   Genes: Pip5k1c or MGP_CAROLIEiJ_G0022830 or Pip5k1a
   Evidence: PMID 10231032, 10358929, 11493657, 9211928

10. 1-Phosphatidylinositol-4-Phosphate 5-Kinase, EC 2.7.1.68
   1-phosphatidyl-1D-myo-inositol-3-phosphate + ATP => ADP + H+ + phosphatidylinositol-3,5-bisphosphate  (nucleus)
   Evidence: PMID 10231032, 10358929, 11493657, 9211928

11. 1-Phosphatidylinositol-4-Phosphate 5-Kinase, EC 2.7.1.68
   1-phosphatidyl-1D-myo-inositol-3-phosphate + ATP => ADP + H+ + phosphatidylinositol-3,5-bisphosphate  (endoplasmic reticulum)
   Genes: Pip4k2c or Pip4k2b or Pip4k2a
   Evidence: PMID 10231032, 10358929, 11493657, 9211928

12. 1-Phosphatidylinositol-4-Phosphate 5-Kinase, EC 2.7.1.68
   ATP + phosphatidylinositol-3,5-bisphosphate => ADP + H+ + phosphatidylinositol-3,4,5-trisphosphate  (endoplasmic reticulum)
   Genes: Pip4k2c or Pip4k2b or Pip4k2a
   Evidence: PMID 10231032, 10358929, 11493657, 9211928

13. Phospholipase D, EC 3.1.4.4
   H2O + PI pool => H+ + inositol + phosphatidate-LD-PI pool  (cytosol)
   Genes: Pld2
   Evidence: PMID 3135804

14. Phospholipase D, EC 3.1.4.4
   H2O + PI pool => H+ + inositol + phosphatidate-LD-PI pool  (Golgi apparatus)
   Genes: Pld1
   Evidence: PMID 3135804

15. Phospholipase D, EC 3.1.4.4
   H2O + PI pool => H+ + inositol + phosphatidate-LD-PI pool  (endoplasmic reticulum)
   Genes: Pld1
   Evidence: PMID 3135804

16. Phosphatidylinositol-3,4-Bisphosphate 4-Phosphatase, EC 3.1.3.66
   H2O + phosphatidylinositol-4,5-bisphosphate <=> Pi + 1-phosphatidyl-1D-myo-inositol-5-phosphate  (mitochondria)
   Genes: Oxsm
   Evidence: PMID 11756679, 7556092, 7567999, 9295334, 9356448

17. 1-Phosphatidylinositol 4-Kinase, EC 2.7.1.67
   ATP + 1-phosphatidyl-1D-myo-inositol-5-phosphate => ADP + H+ + phosphatidylinositol-4,5-bisphosphate  (mitochondria)
   Genes: MGP_CAROLIEiJ_G0020512 or Pi4kb
   Evidence: PMID 10358929, 11493657, 7961848, 9211928

Genes: MGP_CAROLIEiJ_G0016802, Gpaa1, Pigu, Pigk, Pigf, Pigg, Oxsm, Pip5k1c, MGP_CAROLIEiJ_G0022830, Pip5k1a, Pip4k2c, Pip4k2b, Pip4k2a, MGP_CAROLIEiJ_G0020512, Pi4kb, MGP_CAROLIEiJ_G0014594, MGP_CAROLIEiJ_G0030357, Pik3c2g, MGP_CAROLIEiJ_G0029018, Pld2, Pld1

Subsystem: Phosphatidylinositol phosphate metabolism